Organism: Amycolatopsis mediterranei S699, genome GCF_000220945.1 (Actinomycetota); 18 of 24 orthologous groups of one pathway present.

- CysG, Uroporphyrinogen-III C-methyltransferase (COG0007; EC 2.1.1.107): RAM_RS02460 (WP_013222417.1, 510 aa), RAM_RS25075 (WP_013226827.1, 406 aa)
- CobF, Precorrin-2 methylase (COG2243; EC 2.1.1.130): RAM_RS34675 (WP_013228664.1, 253 aa), RAM_RS35500 (WP_013228824.1, 495 aa)
- CobJ, Precorrin-3B methylase (COG1010; EC 2.1.1.131): RAM_RS35500 (WP_013228824.1, 495 aa)
- CobM, Precorrin-4 methylase (COG2875; EC 2.1.1.133;EC 2.1.1.271): RAM_RS35475 (WP_013228819.1, 253 aa)
- CobK, Precorrin-6x reductase (COG2099; EC 1.3.1.54): RAM_RS35485 (WP_013228821.1, 239 aa)
- CobL, Precorrin-6B methylase 1 (COG2241; EC 2.1.1.132): RAM_RS35470 (WP_013228818.1, 394 aa)
- CobL, Precorrin-6B methylase 2 (COG2242; EC 2.1.1.132): RAM_RS35470 (WP_013228818.1, 394 aa)
- CobH, Precorrin-8X methylmutase CbiC/CobH (COG2082; EC 5.4.99.61): RAM_RS35505 (WP_013228825.1, 207 aa)
- CobB, Cobyrinic acid a,c-diamide synthase (COG1797; EC 6.3.5.9;EC6.3.5.11): RAM_RS35455 (WP_013228815.1, 445 aa)
- CobN, Cobalamin biosynthesis protein CobN, Mg-chelatase (COG1429; EC 6.6.1.2): RAM_RS35540 (WP_013228832.1, 1187 aa)
- BtuR, ATP:corrinoid adenosyltransferase (COG2109; EC 2.5.1.17): RAM_RS35460 (WP_013228816.1, 204 aa)
- PduO, Cob(II)alamin adenosyltransferase (COG2096; EC 2.5.1.17): RAM_RS39120 (WP_013229518.1, 190 aa)
- CobQ, Cobyric acid synthase (COG1492; EC 6.3.5.10): RAM_RS35415 (WP_013228807.1, 493 aa)
- CbiB, Cobalamin biosynthesis protein CobD/CbiB (COG1270; EC 6.3.1.10): RAM_RS05870 (WP_013223070.1, 296 aa)
- CobU, Adenosyl cobinamide kinase/adenosyl cobinamide phosphate guanylyltransferase (COG2087; EC 2.7.7.62;EC 2.7.1.156): RAM_RS35425 (WP_013228809.1, 213 aa)
- CobS, Cobalamin synthase CobS (adenosylcobinamide-GDP ribazoletransferase) (COG0368; EC 2.7.8.26): RAM_RS35435 (WP_013228811.1, 238 aa)
- SirB, Sirohydrochlorin ferrochelatase (COG2138; EC 4.99.1.3): RAM_RS33490 (WP_013228436.1, 245 aa)
- CobT, NaMN:DMB phosphoribosyltransferase (COG2038; EC 2.4.2.21): RAM_RS11025 (WP_013224062.1, 358 aa), RAM_RS35430 (WP_013228810.1, 337 aa)
Not found in this genome: CobT2 (COG4547), CobY (COG2266), CbiK (COG4822), CbiG (COG2073), CbiD (COG1903), CbiZ (COG1865)

Pathway or system: Cobalamine/B12 biosynthesis.
